Organism: Catellatospora methionotrophica. Proteins placed by automatic annotation (unreviewed entries).

Member: UDP-N-acetylglucosamine diphosphorylase (EC 2.7.7.23); glucosamine-1-phosphate N-acetyltransferase (EC 2.3.1.157). Genes: glmU (Cme02nite_68220, A0A8J3LPP6)
  N-acetyl-alpha-D-glucosamine 1-phosphate + UTP + H(+) = UDP-N-acetyl-alpha-D-glucosamine + diphosphate [RHEA:13509]
  alpha-D-glucosamine 1-phosphate + acetyl-CoA = N-acetyl-alpha-D-glucosamine 1-phosphate + CoA + H(+) [RHEA:13725]

Pathway: LPS lipid A biosynthesis (bacterial outer membrane biogenesis) in Catellatospora methionotrophica.
